Organism: Neobacillus bataviensis LMG 21833. Proteins placed by automatic annotation (unreviewed entries).

Sub-pathway: sn-glycerol 3-phosphate from glycerol
Step 1 of 1: glycerol kinase (EC 2.7.1.30). Genes: glpK (BABA_19851, K6DXK4)
  glycerol + ATP = sn-glycerol 3-phosphate + ADP + H(+) [RHEA:21644]

Sub-pathway: glycerone phosphate from sn-glycerol 3-phosphate (anaerobic route)
Step 1 of 1: glycerol-3-phosphate dehydrogenase (EC 1.1.5.3). Genes: BABA_19846 (K6C373)
  a quinone + sn-glycerol 3-phosphate = dihydroxyacetone phosphate + a quinol [RHEA:18977]

Pathway: glycerol degradation via glycerol kinase pathway (polyol metabolism) in Neobacillus bataviensis LMG 21833.
